One subsystem of EMBL GEMs Aliifodinibius roseus DSM 21986, a genome-scale metabolic model of Aliifodinibius roseus DSM 21986: 8 reactions and 10 genes.
The model file names no subsystems; reactions are grouped by the subsystem or pathway that their identifiers have in BiGG, VMH, KEGG or MetaCyc, so a group may be only a fragment of its pathway.

reaction | equation | compartment | EC | gene rule | PMID
D-serine dehydrogenase | NADP+ + D-Serine ⇌ 2-Aminomalonate semialdehyde + H+ + NADPH | cytosol | - | WP_084088181.1 | -
L-serine dehydrogenase | NADP+ + L-Serine ⇌ 2-Aminomalonate semialdehyde + H+ + NADPH | cytosol | 1.1.1.276 | WP_084088181.1 | -
Glycine hydroxymethyltransferase, reversible | L-Serine + 5,6,7,8-Tetrahydrofolate ⇌ Glycine + H2O + 5,10-Methylenetetrahydrofolate | cytosol | 2.1.2.1 | WP_073066743.1 | -
Glycine C-acetyltransferase | Acetyl-CoA + Glycine ⇌ L-2-Amino-3-oxobutanoate + CoA | cytosol | 2.3.1.37 | WP_073060307.1 or WP_073061899.1 | -
Glycerate kinase | ATP + (R)-Glycerate → D-Glycerate 2-phosphate + ADP + H+ | cytosol | 2.7.1.31 | WP_073065845.1 | -
Phosphoglycerate dehydrogenase | 3-Phospho-D-glycerate + NAD+ → 3-Phosphohydroxypyruvate + H+ + NADH | cytosol | 1.1.1.95 | WP_073059167.1 or WP_073061070.1 or WP_073065230.1 | -
Phosphoserine transaminase | 3-Phosphohydroxypyruvate + L-Glutamate → 2-Oxoglutarate + O-Phospho-L-serine | cytosol | 2.6.1.52 | WP_073061361.1 | -
L-serine deaminase | L-Serine → Ammonium + Pyruvate | cytosol | 4.3.1.19 | WP_073064917.1 | -

Subsystem: Glycine and Serine Metabolism